Hydrogen sulfide biosynthesis in Cyanidioschyzon merolae strain 10D

Class: Sulfur metabolism. Proteins placed by automatic annotation (unreviewed entries).

Sub-pathway: sulfite from sulfate
Step 2 of 3: adenylyl-sulfate kinase (EC 2.7.1.25). Genes: CYME_CMB151C (M1UNH8)
  adenosine 5'-phosphosulfate + ATP = 3'-phosphoadenylyl sulfate + ADP + H(+) [RHEA:24152]
